[NiFe] hydrogenase maturation in Streptomyces caeruleatus

Class: Protein modification. Proteins placed by automatic annotation (unreviewed entries).

Member. Genes: AQJ67_07110 (A0A117RRE9)
  C-terminal L-cysteinyl-[HypE protein] + carbamoyl phosphate + ATP + H2O = C-terminal S-carboxamide-L-cysteinyl-[HypE protein] + AMP + phosphate + diphosphate + H(+) [RHEA:55636]
